# Naphthalene degradation - Neisseria musculi
KEGG pathway nmus00626
Organism: Neisseria musculi (Prokaryotes > Bacteria > Betaproteobacteria > Neisseria)
Projected from a reference pathway through KEGG orthologs, so not all of it need apply to this organism.
Class: Metabolism > Xenobiotics biodegradation and metabolism

## Reactions
1-Hydroxymethylnaphthalene => 1-Naphthaldehyde. 1-Hydroxymethylnaphthalene + NAD+ <=> 1-Naphthaldehyde + NADH + H+ (R06917, EC 1.1.1.1). Catalysed by acetaldehyde dehydrogenase / alcohol dehydrogenase: H7A79_0951; alcohol dehydrogenase, propanol-preferring: H7A79_0379.
(2-Naphthyl)methanol => 2-Naphthaldehyde. (2-Naphthyl)methanol + NAD+ <=> 2-Naphthaldehyde + NADH + H+ (R06927, EC 1.1.1.1). Catalysed by acetaldehyde dehydrogenase / alcohol dehydrogenase: H7A79_0951; alcohol dehydrogenase, propanol-preferring: H7A79_0379.
